Organism: Metschnikowia bicuspidata var. bicuspidata NRRL YB-4993. Proteins placed by automatic annotation (unreviewed entries).

Sub-pathway: (R)-mevalonate from acetyl-CoA
Step 3 of 3: hydroxymethylglutaryl-CoA reductase (NADPH) (EC 1.1.1.34). Genes: METBIDRAFT_80859 (A0A1A0HHC8)
  (R)-mevalonate + 2 NADP(+) + CoA = (3S)-3-hydroxy-3-methylglutaryl-CoA + 2 NADPH + 2 H(+) [RHEA:15989]

Pathway: (R)-mevalonate biosynthesis (metabolic intermediate biosynthesis) in Metschnikowia bicuspidata var. bicuspidata NRRL YB-4993.
